# Mycolic acid biosynthesis - Komagataeibacter saccharivorans
KEGG pathway ksc00074
Organism: Komagataeibacter saccharivorans (Prokaryotes > Bacteria > Alphaproteobacteria > Komagataeibacter)
The steps and any description are KEGG's general ones. This genome's genes are matched to them by orthology.
Class: Metabolism > Lipid metabolism

Reactions
Malonyl-CoA + Acyl-carrier protein => Malonyl-[acyl-carrier protein]. Malonyl-CoA + Acyl-carrier protein <=> CoA + Malonyl-[acyl-carrier protein] (R01626, EC 2.3.1.39). Catalysed by [acyl-carrier-protein] S-malonyltransferase: fabD (CD178_00156).
Apo-[acyl-carrier protein] => Acyl-carrier protein. CoA + Apo-[acyl-carrier protein] <=> Adenosine 3',5'-bisphosphate + Acyl-carrier protein (R01625, EC 2.7.8.7). Catalysed by holo-[acyl-carrier protein] synthase: acpS (CD178_00502).
